Glycerophospholipid metabolism in Vibrio litoralis DSM 17657 (part 2 of 2)
Subsystem of EMBL GEMs Vibrio litoralis DSM 17657, a genome-scale metabolic model of Vibrio litoralis DSM 17657. It holds 211 reactions and 23 genes.
The model file names no subsystems; reactions are grouped by the subsystem or pathway that their identifiers have in BiGG, VMH, KEGG or MetaCyc, so a group may be only a fragment of its pathway.

110. Lysophospholipase L2 (2-acylglycerophosphotidate, n-C18:1) (LPLIPAL2A181)
   2-octadec-11-enoyl-sn-glycerol 3-phosphate + H2O => Glycerol 3-phosphate + 2 H+ + Octadecenoate (n-C18:1)  (cytosol)
   Genes: WP_038149412.1

111. Lysophospholipase L2 (2-acylglycerophosphoethanolamine, n-C12:0) (LPLIPAL2E120)
   2-Acyl-sn-glycero-3-phosphoethanolamine (n-C12:0) + H2O => Dodecanoate (n-C12:0) + Sn-Glycero-3-phosphoethanolamine + H+  (cytosol)
   Genes: WP_038149412.1

112. Glycerophosphodiester phosphodiesterase (Glycerophosphoethanolamine) (GPDDA2), EC 3.1.4.46
   Sn-Glycero-3-phosphoethanolamine + H2O => Ethanolamine + Glycerol 3-phosphate + H+  (cytosol)
   Genes: WP_027697931.1

113. Lysophospholipase L2 (2-acylglycerophosphoethanolamine, n-C14:0) (LPLIPAL2E140)
   2-Acyl-sn-glycero-3-phosphoethanolamine (n-C14:0) + H2O => Sn-Glycero-3-phosphoethanolamine + H+ + Tetradecanoate (n-C14:0)  (cytosol)
   Genes: WP_038149412.1

114. Lysophospholipase L2 (2-acylglycerophosphoethanolamine, n-C14:1) (LPLIPAL2E141)
   2-Acyl-sn-glycero-3-phosphoethanolamine (n-C14:1) + H2O => Sn-Glycero-3-phosphoethanolamine + H+ + Tetradecenoate (n-C14:1)  (cytosol)
   Genes: WP_038149412.1

115. Lysophospholipase L2 (2-acylglycerophosphoethanolamine, n-C16:0) (LPLIPAL2E160), EC 3.1.1.5
   2-Acyl-sn-glycero-3-phosphoethanolamine (n-C16:0) + H2O => Sn-Glycero-3-phosphoethanolamine + H+ + Hexadecanoate (n-C16:0)  (cytosol)
   Genes: WP_038149412.1

116. Lysophospholipase L2 (2-acylglycerophosphoethanolamine, n-C16:1) (LPLIPAL2E161)
   2-Acyl-sn-glycero-3-phosphoethanolamine (n-C16:1) + H2O => Sn-Glycero-3-phosphoethanolamine + H+ + Hexadecenoate (n-C16:1)  (cytosol)
   Genes: WP_038149412.1

117. Lysophospholipase L2 (2-acylglycerophosphoethanolamine, n-C18:0) (LPLIPAL2E180), EC 3.1.1.5
   2-Acyl-sn-glycero-3-phosphoethanolamine (n-C18:0) + H2O => Sn-Glycero-3-phosphoethanolamine + H+ + Octadecanoate (n-C18:0)  (cytosol)
   Genes: WP_038149412.1

118. Lysophospholipase L2 (2-acylglycerophosphoethanolamine, n-C18:1) (LPLIPAL2E181)
   2-Acyl-sn-glycero-3-phosphoethanolamine (n-C18:1) + H2O => Sn-Glycero-3-phosphoethanolamine + H+ + Octadecenoate (n-C18:1)  (cytosol)
   Genes: WP_038149412.1

119. Lysophospholipase L2 (2-acylglycerophosphoglycerol, n-C12:0) (LPLIPAL2G120)
   2-Acyl-sn-glycero-3-phosphoglycerol (n-C12:0) + H2O => Dodecanoate (n-C12:0) + Glycerophosphoglycerol + H+  (cytosol)
   Genes: WP_038149412.1

120. Glycerophosphodiester phosphodiesterase (Glycerophosphoglycerol) (GPDDA4), EC 3.1.4.46
   Glycerophosphoglycerol + H2O => Glycerol + Glycerol 3-phosphate + H+  (cytosol)
   Genes: WP_027697931.1

121. Lysophospholipase L2 (2-acylglycerophosphoglycerol, n-C14:0) (LPLIPAL2G140)
   2-Acyl-sn-glycero-3-phosphoglycerol (n-C14:0) + H2O => Glycerophosphoglycerol + H+ + Tetradecanoate (n-C14:0)  (cytosol)
   Genes: WP_038149412.1

122. Lysophospholipase L2 (2-acylglycerophosphoglycerol, n-C14:1) (LPLIPAL2G141)
   2-Acyl-sn-glycero-3-phosphoglycerol (n-C14:1) + H2O => Glycerophosphoglycerol + H+ + Tetradecenoate (n-C14:1)  (cytosol)
   Genes: WP_038149412.1

123. Lysophospholipase L2 (2-acylglycerophosphoglycerol, n-C16:0) (LPLIPAL2G160)
   2-Acyl-sn-glycero-3-phosphoglycerol (n-C16:0) + H2O => Glycerophosphoglycerol + H+ + Hexadecanoate (n-C16:0)  (cytosol)
   Genes: WP_038149412.1

124. Lysophospholipase L2 (2-acylglycerophosphoglycerol, n-C16:1) (LPLIPAL2G161)
   2-Acyl-sn-glycero-3-phosphoglycerol (n-C16:1) + H2O => Glycerophosphoglycerol + H+ + Hexadecenoate (n-C16:1)  (cytosol)
   Genes: WP_038149412.1

125. Lysophospholipase L2 (2-acylglycerophosphoglycerol, n-C18:0) (LPLIPAL2G180)
   2-Acyl-sn-glycero-3-phosphoglycerol (n-C18:0) + H2O => Glycerophosphoglycerol + H+ + Octadecanoate (n-C18:0)  (cytosol)
   Genes: WP_038149412.1

126. Lysophospholipase L2 (2-acylglycerophosphoglycerol, n-C18:1) (LPLIPAL2G181)
   2-Acyl-sn-glycero-3-phosphoglycerol (n-C18:1) + H2O => Glycerophosphoglycerol + H+ + Octadecenoate (n-C18:1)  (cytosol)
   Genes: WP_038149412.1

127. Phosphatidylglycerol phosphate phosphatase (periplasm, n-C14:0) (PGPP120pp), EC 3.1.3.27
   H2O + Phosphatidylglycerophosphate (didodecanoyl, n-C12:0) => Phosphatidylglycerol (didodecanoyl, n-C12:0) + Phosphate  (periplasm)
   Genes: WP_027696882.1 or WP_038149670.1

128. Cardiolipin synthase (periplasmic, n-C12:0) (CLPNS120pp)
   2 Phosphatidylglycerol (didodecanoyl, n-C12:0) <=> Cardiolipin (tetradodecanoyl, n-C12:0) + Glycerol  (periplasm)
   Genes: WP_027696082.1

129. Cardiolipin hydrolase (periplasm, n-C12:0) (CLPNH120pp)
   Cardiolipin (tetradodecanoyl, n-C12:0) + H2O => H+ + 1,2-didodecanoyl-sn-glycerol 3-phosphate + Phosphatidylglycerol (didodecanoyl, n-C12:0)  (periplasm)

130. Phospholipase A1 (phosphatidate, n-C12:0) (periplasm) (PLIPA1A120pp), EC 3.1.1.32
   H2O + 1,2-didodecanoyl-sn-glycerol 3-phosphate => 2-dodecanoyl-sn-glycerol 3-phosphate + Dodecanoate (n-C12:0)  (periplasm)
   Genes: WP_027695200.1

131. Phospholipase A2 (phosphatidate, n-C12:0) (periplasm) (PLIPA2A120pp), EC 3.1.1.4
   H2O + 1,2-didodecanoyl-sn-glycerol 3-phosphate => 1-dodecanoyl-sn-glycerol 3-phosphate + Dodecanoate (n-C12:0) + H+  (periplasm)
   Genes: WP_027695200.1

132. Lysophospholipase L1 (2-acylglycerophosphotidate, n-C12:0) (periplasm) (LPLIPAL1A120pp), EC 3.1.1.5
   1-dodecanoyl-sn-glycerol 3-phosphate + H2O => Dodecanoate (n-C12:0) + Glycerol 3-phosphate + H+  (periplasm)
   Genes: WP_027695849.1

133. Phospholipase A1 (phosphatidylglycerol, n-C12:0) (periplasm) (PLIPA1G120pp)
   H2O + Phosphatidylglycerol (didodecanoyl, n-C12:0) => 2-Acyl-sn-glycero-3-phosphoglycerol (n-C12:0) + Dodecanoate (n-C12:0) + H+  (periplasm)
   Genes: WP_027695200.1

134. Phospholipase A2 (phosphatidylglycerol, n-C12:0) (periplasm) (PLIPA2G120pp)
   H2O + Phosphatidylglycerol (didodecanoyl, n-C12:0) => 1-Acyl-sn-glycero-3-phosphoglycerol (n-C12:0) + Dodecanoate (n-C12:0) + H+  (periplasm)
   Genes: WP_027695200.1

135. Lysophospholipase L1 (2-acylglycerophosphoglycerol, n-C12:0) (periplasm) (LPLIPAL1G120pp)
   1-Acyl-sn-glycero-3-phosphoglycerol (n-C12:0) + H2O => Dodecanoate (n-C12:0) + Glycerophosphoglycerol + H+  (periplasm)
   Genes: WP_027695849.1

136. Cardiolipin synthase (periplasmic, n-C14:0) (CLPNS140pp)
   2 Phosphatidylglycerol (ditetradecanoyl, n-C14:0) <=> Cardiolipin (tetratetradecanoyl, n-C14:0) + Glycerol  (periplasm)
   Genes: WP_027696082.1

137. Cardiolipin hydrolase (periplasm, n-C14:0) (CLPNH140pp)
   Cardiolipin (tetratetradecanoyl, n-C14:0) + H2O => H+ + 1,2-ditetradecanoyl-sn-glycerol 3-phosphate + Phosphatidylglycerol (ditetradecanoyl, n-C14:0)  (periplasm)

138. Phospholipase A1 (phosphatidate, n-C14:0) (periplasm) (PLIPA1A140pp), EC 3.1.1.32
   H2O + 1,2-ditetradecanoyl-sn-glycerol 3-phosphate => 2-tetradecanoyl-sn-glycerol 3-phosphate + Tetradecanoate (n-C14:0)  (periplasm)
   Genes: WP_027695200.1

139. Phospholipase A2 (phosphatidate, n-C14:0) (periplasm) (PLIPA2A140pp), EC 3.1.1.4
   H2O + 1,2-ditetradecanoyl-sn-glycerol 3-phosphate => 1-tetradecanoyl-sn-glycerol 3-phosphate + H+ + Tetradecanoate (n-C14:0)  (periplasm)
   Genes: WP_027695200.1

140. Lysophospholipase L1 (2-acylglycerophosphotidate, n-C14:0) (periplasm) (LPLIPAL1A140pp), EC 3.1.1.5
   1-tetradecanoyl-sn-glycerol 3-phosphate + H2O => Glycerol 3-phosphate + H+ + Tetradecanoate (n-C14:0)  (periplasm)
   Genes: WP_027695849.1

141. Phospholipase A1 (phosphatidylglycerol, n-C14:0) (periplasm) (PLIPA1G140pp)
   H2O + Phosphatidylglycerol (ditetradecanoyl, n-C14:0) => 2-Acyl-sn-glycero-3-phosphoglycerol (n-C14:0) + H+ + Tetradecanoate (n-C14:0)  (periplasm)
   Genes: WP_027695200.1

142. Phospholipase A2 (phosphatidylglycerol, n-C14:0) (periplasm) (PLIPA2G140pp)
   H2O + Phosphatidylglycerol (ditetradecanoyl, n-C14:0) => 1-Acyl-sn-glycero-3-phosphoglycerol (n-C14:0) + H+ + Tetradecanoate (n-C14:0)  (periplasm)
   Genes: WP_027695200.1

143. Lysophospholipase L1 (2-acylglycerophosphoglycerol, n-C14:0) (periplasm) (LPLIPAL1G140pp)
   1-Acyl-sn-glycero-3-phosphoglycerol (n-C14:0) + H2O => Glycerophosphoglycerol + H+ + Tetradecanoate (n-C14:0)  (periplasm)
   Genes: WP_027695849.1

144. Cardiolipin synthase (periplasmic, n-C14:1) (CLPNS141pp)
   2 Phosphatidylglycerol (ditetradec-7-enoyl, n-C14:1) <=> Cardiolipin (tetratetradec-7-enoyl, n-C14:1) + Glycerol  (periplasm)
   Genes: WP_027696082.1

145. Cardiolipin hydrolase (periplasm, n-C14:1) (CLPNH141pp)
   Cardiolipin (tetratetradec-7-enoyl, n-C14:1) + H2O => H+ + 1,2-ditetradec-7-enoyl-sn-glycerol 3-phosphate + Phosphatidylglycerol (ditetradec-7-enoyl, n-C14:1)  (periplasm)

146. Phospholipase A1 (phosphatidate, n-C14:1) (periplasm) (PLIPA1A141pp), EC 3.1.1.32
   H2O + 1,2-ditetradec-7-enoyl-sn-glycerol 3-phosphate => 2-tetradec-7-enoyl-sn-glycerol 3-phosphate + Tetradecenoate (n-C14:1)  (periplasm)
   Genes: WP_027695200.1

147. Phospholipase A2 (phosphatidate, n-C14:1) (periplasm) (PLIPA2A141pp), EC 3.1.1.4
   H2O + 1,2-ditetradec-7-enoyl-sn-glycerol 3-phosphate => 1-tetradec-7-enoyl-sn-glycerol 3-phosphate + H+ + Tetradecenoate (n-C14:1)  (periplasm)
   Genes: WP_027695200.1

148. Lysophospholipase L1 (2-acylglycerophosphotidate, n-C14:1) (periplasm) (LPLIPAL1A141pp), EC 3.1.1.5
   1-tetradec-7-enoyl-sn-glycerol 3-phosphate + H2O => Glycerol 3-phosphate + H+ + Tetradecenoate (n-C14:1)  (periplasm)
   Genes: WP_027695849.1

149. Phospholipase A1 (phosphatidylglycerol, n-C14:1) (periplasm) (PLIPA1G141pp)
   H2O + Phosphatidylglycerol (ditetradec-7-enoyl, n-C14:1) => 2-Acyl-sn-glycero-3-phosphoglycerol (n-C14:1) + H+ + Tetradecenoate (n-C14:1)  (periplasm)
   Genes: WP_027695200.1

150. Phospholipase A2 (phosphatidylglycerol, n-C14:1) (periplasm) (PLIPA2G141pp)
   H2O + Phosphatidylglycerol (ditetradec-7-enoyl, n-C14:1) => 1-Acyl-sn-glycero-3-phosphoglycerol (n-C14:1) + H+ + Tetradecenoate (n-C14:1)  (periplasm)
   Genes: WP_027695200.1

151. Lysophospholipase L1 (2-acylglycerophosphoglycerol, n-C14:1) (periplasm) (LPLIPAL1G141pp)
   1-Acyl-sn-glycero-3-phosphoglycerol (n-C14:1) + H2O => Glycerophosphoglycerol + H+ + Tetradecenoate (n-C14:1)  (periplasm)
   Genes: WP_027695849.1

152. Cardiolipin synthase (periplasmic, n-C16:0) (CLPNS160pp)
   2 Phosphatidylglycerol (dihexadecanoyl, n-C16:0) <=> Cardiolipin (tetrahexadecanoyl, n-C16:0) + Glycerol  (periplasm)
   Genes: WP_027696082.1

153. Cardiolipin hydrolase (periplasm, n-C16:0) (CLPNH160pp)
   Cardiolipin (tetrahexadecanoyl, n-C16:0) + H2O => H+ + 1,2-dihexadecanoyl-sn-glycerol 3-phosphate + Phosphatidylglycerol (dihexadecanoyl, n-C16:0)  (periplasm)

154. Phospholipase A1 (phosphatidate, n-C16:0) (periplasm) (PLIPA1A160pp), EC 3.1.1.32
   H2O + 1,2-dihexadecanoyl-sn-glycerol 3-phosphate => 2-hexadecanoyl-sn-glycerol 3-phosphate + Hexadecanoate (n-C16:0)  (periplasm)
   Genes: WP_027695200.1

155. Phospholipase A2 (phosphatidate, n-C16:0) (periplasm) (PLIPA2A160pp), EC 3.1.1.4
   H2O + 1,2-dihexadecanoyl-sn-glycerol 3-phosphate => 1-hexadecanoyl-sn-glycerol 3-phosphate + H+ + Hexadecanoate (n-C16:0)  (periplasm)
   Genes: WP_027695200.1

156. Lysophospholipase L1 (2-acylglycerophosphotidate, n-C16:0) (periplasm) (LPLIPAL1A160pp), EC 3.1.1.5
   1-hexadecanoyl-sn-glycerol 3-phosphate + H2O => Glycerol 3-phosphate + H+ + Hexadecanoate (n-C16:0)  (periplasm)
   Genes: WP_027695849.1

157. Phospholipase A1 (phosphatidylglycerol, n-C16:0) (periplasm) (PLIPA1G160pp)
   H2O + Phosphatidylglycerol (dihexadecanoyl, n-C16:0) => 2-Acyl-sn-glycero-3-phosphoglycerol (n-C16:0) + H+ + Hexadecanoate (n-C16:0)  (periplasm)
   Genes: WP_027695200.1

158. Phospholipase A2 (phosphatidylglycerol, n-C16:0) (periplasm) (PLIPA2G160pp)
   H2O + Phosphatidylglycerol (dihexadecanoyl, n-C16:0) => 1-Acyl-sn-glycero-3-phosphoglycerol (n-C16:0) + H+ + Hexadecanoate (n-C16:0)  (periplasm)
   Genes: WP_027695200.1

159. Lysophospholipase L1 (2-acylglycerophosphoglycerol, n-C16:0) (periplasm) (LPLIPAL1G160pp)
   1-Acyl-sn-glycero-3-phosphoglycerol (n-C16:0) + H2O => Glycerophosphoglycerol + H+ + Hexadecanoate (n-C16:0)  (periplasm)
   Genes: WP_027695849.1

160. Cardiolipin synthase (periplasmic, n-C16:1) (CLPNS161pp)
   2 Phosphatidylglycerol (dihexadec-9-enoyl, n-C16:1) <=> Cardiolipin (tetrahexadec-9-enoyl, n-C16:1) + Glycerol  (periplasm)
   Genes: WP_027696082.1

161. Cardiolipin hydrolase (periplasm, n-C16:1) (CLPNH161pp)
   Cardiolipin (tetrahexadec-9-enoyl, n-C16:1) + H2O => H+ + 1,2-dihexadec-9-enoyl-sn-glycerol 3-phosphate + Phosphatidylglycerol (dihexadec-9-enoyl, n-C16:1)  (periplasm)

162. Phosphatidate phosphatase (periplasmic, n-C16:1) (PAPA161pp)
   H2O + 1,2-dihexadec-9-enoyl-sn-glycerol 3-phosphate => 1,2-Diacyl-sn-glycerol (dihexadec-9-enoyl, n-C16:1) + Phosphate  (periplasm)
   Genes: WP_038149670.1

163. Phospholipase A1 (phosphatidate, n-C16:1) (periplasm) (PLIPA1A161pp)
   H2O + 1,2-dihexadec-9-enoyl-sn-glycerol 3-phosphate => 2-hexadec-9-enoyl-sn-glycerol 3-phosphate + Hexadecenoate (n-C16:1)  (periplasm)
   Genes: WP_027695200.1

164. Phospholipase A2 (phosphatidate, n-C16:1) (periplasm) (PLIPA2A161pp)
   H2O + 1,2-dihexadec-9-enoyl-sn-glycerol 3-phosphate => 1-hexadec-9-enoyl-sn-glycerol 3-phosphate + H+ + Hexadecenoate (n-C16:1)  (periplasm)
   Genes: WP_027695200.1

165. Lysophospholipase L1 (2-acylglycerophosphotidate, n-C16:1) (periplasm) (LPLIPAL1A161pp)
   1-hexadec-9-enoyl-sn-glycerol 3-phosphate + H2O => Glycerol 3-phosphate + H+ + Hexadecenoate (n-C16:1)  (periplasm)
   Genes: WP_027695849.1

166. Phospholipase A1 (phosphatidylglycerol, n-C16:1) (periplasm) (PLIPA1G161pp)
   H2O + Phosphatidylglycerol (dihexadec-9-enoyl, n-C16:1) => 2-Acyl-sn-glycero-3-phosphoglycerol (n-C16:1) + H+ + Hexadecenoate (n-C16:1)  (periplasm)
   Genes: WP_027695200.1

167. Phospholipase A2 (phosphatidylglycerol, n-C16:1) (periplasm) (PLIPA2G161pp)
   H2O + Phosphatidylglycerol (dihexadec-9-enoyl, n-C16:1) => 1-Acyl-sn-glycero-3-phosphoglycerol (n-C16:1) + H+ + Hexadecenoate (n-C16:1)  (periplasm)
   Genes: WP_027695200.1

168. Lysophospholipase L1 (2-acylglycerophosphoglycerol, n-C16:1) (periplasm) (LPLIPAL1G161pp)
   1-Acyl-sn-glycero-3-phosphoglycerol (n-C16:1) + H2O => Glycerophosphoglycerol + H+ + Hexadecenoate (n-C16:1)  (periplasm)
   Genes: WP_027695849.1

169. Cardiolipin synthase (periplasmic, n-C18:0) (CLPNS180pp)
   2 Phosphatidylglycerol (dioctadecanoyl, n-C18:0) <=> Cardiolipin (tetraoctadecanoyl, n-C18:0) + Glycerol  (periplasm)
   Genes: WP_027696082.1

170. Cardiolipin hydrolase (periplasm, n-C18:0) (CLPNH180pp)
   Cardiolipin (tetraoctadecanoyl, n-C18:0) + H2O => H+ + 1,2-dioctadecanoyl-sn-glycerol 3-phosphate + Phosphatidylglycerol (dioctadecanoyl, n-C18:0)  (periplasm)

171. Phospholipase A1 (phosphatidate, n-C18:0) (periplasm) (PLIPA1A180pp), EC 3.1.1.32
   H2O + 1,2-dioctadecanoyl-sn-glycerol 3-phosphate => 2-octadecanoyl-sn-glycerol 3-phosphate + Octadecanoate (n-C18:0)  (periplasm)
   Genes: WP_027695200.1

172. Phospholipase A2 (phosphatidate, n-C18:0) (periplasm) (PLIPA2A180pp), EC 3.1.1.4
   H2O + 1,2-dioctadecanoyl-sn-glycerol 3-phosphate => 1-octadecanoyl-sn-glycerol 3-phosphate + H+ + Octadecanoate (n-C18:0)  (periplasm)
   Genes: WP_027695200.1

173. Lysophospholipase L1 (2-acylglycerophosphotidate, n-C18:0) (periplasm) (LPLIPAL1A180pp), EC 3.1.1.5
   1-octadecanoyl-sn-glycerol 3-phosphate + H2O => Glycerol 3-phosphate + H+ + Octadecanoate (n-C18:0)  (periplasm)
   Genes: WP_027695849.1

174. Phospholipase A1 (phosphatidylglycerol, n-C18:0) (periplasm) (PLIPA1G180pp)
   H2O + Phosphatidylglycerol (dioctadecanoyl, n-C18:0) => 2-Acyl-sn-glycero-3-phosphoglycerol (n-C18:0) + H+ + Octadecanoate (n-C18:0)  (periplasm)
   Genes: WP_027695200.1

175. Phospholipase A2 (phosphatidylglycerol, n-C18:0) (periplasm) (PLIPA2G180pp)
   H2O + Phosphatidylglycerol (dioctadecanoyl, n-C18:0) => 1-Acyl-sn-glycero-3-phosphoglycerol (n-C18:0) + H+ + Octadecanoate (n-C18:0)  (periplasm)
   Genes: WP_027695200.1

176. Lysophospholipase L1 (2-acylglycerophosphoglycerol, n-C18:0) (periplasm) (LPLIPAL1G180pp)
   1-Acyl-sn-glycero-3-phosphoglycerol (n-C18:0) + H2O => Glycerophosphoglycerol + H+ + Octadecanoate (n-C18:0)  (periplasm)
   Genes: WP_027695849.1

177. Cardiolipin synthase (periplasmic, n-C18:1) (CLPNS181pp)
   2 Phosphatidylglycerol (dioctadec-11-enoyl, n-C18:1) <=> Cardiolipin (tetraoctadec-11-enoyl, n-C18:1) + Glycerol  (periplasm)
   Genes: WP_027696082.1

178. Cardiolipin hydrolase (periplasm, n-C18:1) (CLPNH181pp)
   Cardiolipin (tetraoctadec-11-enoyl, n-C18:1) + H2O => H+ + 1,2-dioctadec-11-enoyl-sn-glycerol 3-phosphate + Phosphatidylglycerol (dioctadec-11-enoyl, n-C18:1)  (periplasm)

179. Phospholipase A1 (phosphatidate, n-C18:1) (periplasm) (PLIPA1A181pp)
   H2O + 1,2-dioctadec-11-enoyl-sn-glycerol 3-phosphate => 2-octadec-11-enoyl-sn-glycerol 3-phosphate + Octadecenoate (n-C18:1)  (periplasm)
   Genes: WP_027695200.1

180. Phospholipase A2 (phosphatidate, n-C18:1) (periplasm) (PLIPA2A181pp)
   H2O + 1,2-dioctadec-11-enoyl-sn-glycerol 3-phosphate => 1-octadec-11-enoyl-sn-glycerol 3-phosphate + H+ + Octadecenoate (n-C18:1)  (periplasm)
   Genes: WP_027695200.1

181. Lysophospholipase L1 (2-acylglycerophosphotidate, n-C18:1) (periplasm) (LPLIPAL1A181pp)
   1-octadec-11-enoyl-sn-glycerol 3-phosphate + H2O => Glycerol 3-phosphate + H+ + Octadecenoate (n-C18:1)  (periplasm)
   Genes: WP_027695849.1

182. Phospholipase A1 (phosphatidylglycerol, n-C18:1) (periplasm) (PLIPA1G181pp)
   H2O + Phosphatidylglycerol (dioctadec-11-enoyl, n-C18:1) => 2-Acyl-sn-glycero-3-phosphoglycerol (n-C18:1) + H+ + Octadecenoate (n-C18:1)  (periplasm)
   Genes: WP_027695200.1

183. Phospholipase A2 (phosphatidylglycerol, n-C18:1) (periplasm) (PLIPA2G181pp)
   H2O + Phosphatidylglycerol (dioctadec-11-enoyl, n-C18:1) => 1-Acyl-sn-glycero-3-phosphoglycerol (n-C18:1) + H+ + Octadecenoate (n-C18:1)  (periplasm)
   Genes: WP_027695200.1

184. Lysophospholipase L1 (2-acylglycerophosphoglycerol, n-C18:1) (periplasm) (LPLIPAL1G181pp)
   1-Acyl-sn-glycero-3-phosphoglycerol (n-C18:1) + H2O => Glycerophosphoglycerol + H+ + Octadecenoate (n-C18:1)  (periplasm)
   Genes: WP_027695849.1

185. Phosphatidylglycerol phosphate phosphatase (periplasm, n-C14:0) (PGPP140pp)
   H2O + Phosphatidylglycerophosphate (ditetradecanoyl, n-C14:0) => Phosphatidylglycerol (ditetradecanoyl, n-C14:0) + Phosphate  (periplasm)
   Genes: WP_027696882.1 or WP_038149670.1

186. Phosphatidylglycerol phosphate phosphatase (periplasm, n-C14:1) (PGPP141pp)
   H2O + Phosphatidylglycerophosphate (ditetradec-7-enoyl, n-C14:1) => Phosphatidylglycerol (ditetradec-7-enoyl, n-C14:1) + Phosphate  (periplasm)
   Genes: WP_027696882.1 or WP_038149670.1

187. Phosphatidylglycerol phosphate phosphatase (periplasm, n-C16:0) (PGPP160pp), EC 3.1.3.27
   H2O + Phosphatidylglycerophosphate (dihexadecanoyl, n-C16:0) => Phosphatidylglycerol (dihexadecanoyl, n-C16:0) + Phosphate  (periplasm)
   Genes: WP_027696882.1 or WP_038149670.1

188. Phosphatidylglycerol phosphate phosphatase (periplasm, n-C16:1) (PGPP161pp), EC 3.1.3.27
   H2O + Phosphatidylglycerophosphate (dihexadec-9-enoyl, n-C16:1) => Phosphatidylglycerol (dihexadec-9-enoyl, n-C16:1) + Phosphate  (periplasm)
   Genes: WP_027696882.1 or WP_038149670.1

189. Phosphatidylglycerol phosphate phosphatase (periplasm, n-C18:0) (PGPP180pp), EC 3.1.3.27
   H2O + Phosphatidylglycerophosphate (dioctadecanoyl, n-C18:0) => Phosphatidylglycerol (dioctadecanoyl, n-C18:0) + Phosphate  (periplasm)
   Genes: WP_027696882.1 or WP_038149670.1

190. Phosphatidylglycerol phosphate phosphatase (periplasm, n-C18:1) (PGPP181pp), EC 3.1.3.27
   H2O + Phosphatidylglycerophosphate (dioctadec-11-enoyl, n-C18:1) => Phosphatidylglycerol (dioctadec-11-enoyl, n-C18:1) + Phosphate  (periplasm)
   Genes: WP_027696882.1 or WP_038149670.1

191. Phospholipase A1 (phosphatidylethanolamine, n-C12:0) (periplasm) (PLIPA1E120pp)
   H2O + Phosphatidylethanolamine (didodecanoyl, n-C12:0) => 2-Acyl-sn-glycero-3-phosphoethanolamine (n-C12:0) + Dodecanoate (n-C12:0) + H+  (periplasm)
   Genes: WP_027695200.1

192. Phospholipase A1 (phosphatidylethanolamine, n-C14:0) (periplasm) (PLIPA1E140pp)
   H2O + Phosphatidylethanolamine (ditetradecanoyl, n-C14:0) => 2-Acyl-sn-glycero-3-phosphoethanolamine (n-C14:0) + H+ + Tetradecanoate (n-C14:0)  (periplasm)
   Genes: WP_027695200.1

193. Phospholipase A1 (phosphatidylethanolamine, n-C14:1) (periplasm) (PLIPA1E141pp)
   H2O + Phosphatidylethanolamine (ditetradec-7-enoyl, n-C14:1) => 2-Acyl-sn-glycero-3-phosphoethanolamine (n-C14:1) + H+ + Tetradecenoate (n-C14:1)  (periplasm)
   Genes: WP_027695200.1

194. Phospholipase A1 (phosphatidylethanolamine, n-C16:0) (periplasm) (PLIPA1E160pp), EC 3.1.1.32
   H2O + Phosphatidylethanolamine (dihexadecanoyl, n-C16:0) => 2-Acyl-sn-glycero-3-phosphoethanolamine (n-C16:0) + H+ + Hexadecanoate (n-C16:0)  (periplasm)
   Genes: WP_027695200.1

195. Phospholipase A1 (phosphatidylethanolamine, n-C16:1) (periplasm) (PLIPA1E161pp)
   H2O + Phosphatidylethanolamine (dihexadec-9enoyl, n-C16:1) => 2-Acyl-sn-glycero-3-phosphoethanolamine (n-C16:1) + H+ + Hexadecenoate (n-C16:1)  (periplasm)
   Genes: WP_027695200.1

196. Phospholipase A1 (phosphatidylethanolamine, n-C18:0) (periplasm) (PLIPA1E180pp), EC 3.1.1.32
   H2O + Phosphatidylethanolamine (dioctadecanoyl, n-C18:0) => 2-Acyl-sn-glycero-3-phosphoethanolamine (n-C18:0) + H+ + Octadecanoate (n-C18:0)  (periplasm)
   Genes: WP_027695200.1

197. Phospholipase A1 (phosphatidylethanolamine, n-C18:1) (periplasm) (PLIPA1E181pp)
   H2O + Phosphatidylethanolamine (dioctadec-11-enoyl, n-C18:1) => 2-Acyl-sn-glycero-3-phosphoethanolamine (n-C18:1) + H+ + Octadecenoate (n-C18:1)  (periplasm)
   Genes: WP_027695200.1

198. Phospholipase A2 (phosphatidylethanolamine, n-C12:0) (periplasm) (PLIPA2E120pp)
   H2O + Phosphatidylethanolamine (didodecanoyl, n-C12:0) => 1-Acyl-sn-glycero-3-phosphoethanolamine (n-C12:0) + Dodecanoate (n-C12:0) + H+  (periplasm)
   Genes: WP_027695200.1

199. Lysophospholipase L1 (2-acylglycerophosphoethanolamine, n-C12:0) (periplasm) (LPLIPAL1E120pp)
   1-Acyl-sn-glycero-3-phosphoethanolamine (n-C12:0) + H2O => Dodecanoate (n-C12:0) + Sn-Glycero-3-phosphoethanolamine + H+  (periplasm)
   Genes: WP_027695849.1

200. Phospholipase A2 (phosphatidylethanolamine, n-C14:0) (periplasm) (PLIPA2E140pp)
   H2O + Phosphatidylethanolamine (ditetradecanoyl, n-C14:0) => 1-Acyl-sn-glycero-3-phosphoethanolamine (n-C14:0) + H+ + Tetradecanoate (n-C14:0)  (periplasm)
   Genes: WP_027695200.1

201. Lysophospholipase L1 (2-acylglycerophosphoethanolamine, n-C14:0) (periplasm) (LPLIPAL1E140pp)
   1-Acyl-sn-glycero-3-phosphoethanolamine (n-C14:0) + H2O => Sn-Glycero-3-phosphoethanolamine + H+ + Tetradecanoate (n-C14:0)  (periplasm)
   Genes: WP_027695849.1

202. Phospholipase A2 (phosphatidylethanolamine, n-C14:1) (periplasm) (PLIPA2E141pp)
   H2O + Phosphatidylethanolamine (ditetradec-7-enoyl, n-C14:1) => 1-Acyl-sn-glycero-3-phosphoethanolamine (n-C14:1) + H+ + Tetradecenoate (n-C14:1)  (periplasm)
   Genes: WP_027695200.1

203. Lysophospholipase L1 (2-acylglycerophosphoethanolamine, n-C14:1) (periplasm) (LPLIPAL1E141pp)
   1-Acyl-sn-glycero-3-phosphoethanolamine (n-C14:1) + H2O => Sn-Glycero-3-phosphoethanolamine + H+ + Tetradecenoate (n-C14:1)  (periplasm)
   Genes: WP_027695849.1

204. Phospholipase A2 (phosphatidylethanolamine, n-C16:0) (periplasm) (PLIPA2E160pp)
   H2O + Phosphatidylethanolamine (dihexadecanoyl, n-C16:0) => 1-Acyl-sn-glycero-3-phosphoethanolamine (n-C16:0) + H+ + Hexadecanoate (n-C16:0)  (periplasm)
   Genes: WP_027695200.1

205. Lysophospholipase L1 (2-acylglycerophosphoethanolamine, n-C16:0) (periplasm) (LPLIPAL1E160pp)
   1-Acyl-sn-glycero-3-phosphoethanolamine (n-C16:0) + H2O => Sn-Glycero-3-phosphoethanolamine + H+ + Hexadecanoate (n-C16:0)  (periplasm)
   Genes: WP_027695849.1

206. Phospholipase A2 (phosphatidylethanolamine, n-C16:1) (periplasm) (PLIPA2E161pp)
   H2O + Phosphatidylethanolamine (dihexadec-9enoyl, n-C16:1) => 1-Acyl-sn-glycero-3-phosphoethanolamine (n-C16:1) + H+ + Hexadecenoate (n-C16:1)  (periplasm)
   Genes: WP_027695200.1

207. Lysophospholipase L1 (2-acylglycerophosphoethanolamine, n-C16:1) (periplasm) (LPLIPAL1E161pp)
   1-Acyl-sn-glycero-3-phosphoethanolamine (n-C16:1) + H2O => Sn-Glycero-3-phosphoethanolamine + H+ + Hexadecenoate (n-C16:1)  (periplasm)
   Genes: WP_027695849.1

208. Phospholipase A2 (phosphatidylethanolamine, n-C18:0) (periplasm) (PLIPA2E180pp)
   H2O + Phosphatidylethanolamine (dioctadecanoyl, n-C18:0) => 1-Acyl-sn-glycero-3-phosphoethanolamine (n-C18:0) + H+ + Octadecanoate (n-C18:0)  (periplasm)
   Genes: WP_027695200.1

209. Lysophospholipase L1 (2-acylglycerophosphoethanolamine, n-C18:0) (periplasm) (LPLIPAL1E180pp)
   1-Acyl-sn-glycero-3-phosphoethanolamine (n-C18:0) + H2O => Sn-Glycero-3-phosphoethanolamine + H+ + Octadecanoate (n-C18:0)  (periplasm)
   Genes: WP_027695849.1

210. Phospholipase A2 (phosphatidylethanolamine, n-C18:1) (periplasm) (PLIPA2E181pp)
   H2O + Phosphatidylethanolamine (dioctadec-11-enoyl, n-C18:1) => 1-Acyl-sn-glycero-3-phosphoethanolamine (n-C18:1) + H+ + Octadecenoate (n-C18:1)  (periplasm)
   Genes: WP_027695200.1

211. Lysophospholipase L1 (2-acylglycerophosphoethanolamine, n-C18:1) (periplasm) (LPLIPAL1E181pp)
   1-Acyl-sn-glycero-3-phosphoethanolamine (n-C18:1) + H2O => Sn-Glycero-3-phosphoethanolamine + H+ + Octadecenoate (n-C18:1)  (periplasm)
   Genes: WP_027695849.1